Spermidine biosynthesis in Clostridium pasteurianum BC1

Class: Amine and polyamine biosynthesis. Proteins placed by automatic annotation (unreviewed entries).

Sub-pathway: spermidine from putrescine
Step 1 of 1: spermidine synthase (EC 2.5.1.16). Genes: speE (Clopa_3020, R4K5J9), speE (Clopa_1760, R4KAK7)
  S-adenosyl 3-(methylsulfanyl)propylamine + putrescine = S-methyl-5'-thioadenosine + spermidine + H(+) [RHEA:12721]
